Glutamine biosynthesis in Polymorphum gilvum SL003B-26A1

Genome GCF_000192745.1 (Alphaproteobacteria); 6 of 6 orthologous groups present.

- GdhA, Glutamate dehydrogenase (COG0334; EC 1.4.1.2;EC 1.4.1.4): SL003B_RS05490 (WP_013651831.1, 372 aa), SL003B_RS11485 (WP_013653015.1, 451 aa)
  L-glutamate + NAD(+) + H2O = 2-oxoglutarate + NH4(+) + NADH + H(+); L-glutamate + NADP(+) + H2O = 2-oxoglutarate + NH4(+) + NADPH + H(+)
- GlnA, Glutamine synthetase (COG0174; EC 6.3.1.2): SL003B_RS10420 (WP_013652802.1, 469 aa), SL003B_RS17775 (WP_013654254.1, 461 aa), SL003B_RS17785 (WP_013654256.1, 464 aa), SL003B_RS17950 (WP_013654289.1, 455 aa)
  L-glutamate + NH4(+) + ATP = L-glutamine + ADP + phosphate + H(+)
- GltB1, Glutamate synthase domain 1 (COG0067; EC 1.4.1.13): SL003B_RS04305 (WP_041375373.1, 1578 aa)
  2 L-glutamate + NADP(+) = L-glutamine + 2-oxoglutarate + NADPH + H(+)
- GltB2, Glutamate synthase domain 2 (COG0069; EC 1.4.1.13): SL003B_RS04305 (WP_041375373.1, 1578 aa), SL003B_RS14795 (WP_013653671.1, 539 aa)
  2 L-glutamate + NADP(+) = L-glutamine + 2-oxoglutarate + NADPH + H(+)
- GltB3, Glutamate synthase domain 3 (COG0070; EC 1.4.1.13): SL003B_RS04305 (WP_041375373.1, 1578 aa)
  2 L-glutamate + NADP(+) = L-glutamine + 2-oxoglutarate + NADPH + H(+)
- GltD, NADPH-dependent glutamate synthase small chain (COG0493; EC 1.4.1.13): SL003B_RS03785 (WP_013651494.1, 455 aa), SL003B_RS04300 (WP_013651594.1, 476 aa)
  2 L-glutamate + NADP(+) = L-glutamine + 2-oxoglutarate + NADPH + H(+)
